Cell cycle organisation > mitosis and meiosis > meiotic recombination > meiotic double strand break initiation > meiotic topoisomerase-VI complex > component a/SPO11
Zostera marina, MapMan bin assignment (PLAZA 5.0)

Identifier: 13.3.5.2.1.1
Parent bin: Cell cycle organisation > mitosis and meiosis > meiotic recombination > meiotic double strand break initiation > meiotic topoisomerase-VI complex

Genes assigned to this bin (2):
- Zosma03g11010
- Zosma04g26490
